A KEGG organism pathway
Organism: Candidatus Nitrosocosmicus franklandianus (Prokaryotes > Archaea > Nitrososphaerota > Nitrosocosmicus)
The steps and any description are KEGG's general ones. This genome's genes are matched to them by orthology.

[Reactions]
3-Oxohexanoyl-CoA <=> Butanoyl-CoA + Acetyl-CoA. Acetyl-CoA + Butanoyl-CoA <=> CoA + 3-Oxohexanoyl-CoA (R01177, EC 2.3.1.9). Catalysed by acetyl-CoA C-acetyltransferase: NFRAN_1853, NFRAN_3161.
Acetoacetyl-CoA <=> Acetyl-CoA. 2 Acetyl-CoA <=> CoA + Acetoacetyl-CoA (R00238, EC 2.3.1.9). Catalysed by acetyl-CoA C-acetyltransferase: NFRAN_1853, NFRAN_3161.
Primary alcohol <=> Aldehyde. Primary alcohol + NAD+ <=> Aldehyde + NADH + H+ (R00623, EC 1.1.1.1). Catalysed by alcohol dehydrogenase, propanol-preferring: adh (NFRAN_2970), adh (NFRAN_2183).

The pathway described above: Fatty acid degradation - Candidatus Nitrosocosmicus franklandianus
KEGG pathway nfn00071
Class: Metabolism > Lipid metabolism
